Nitrogen metabolism in Paraburkholderia fungorum
Subsystem of Paraburkholderia_fungorum_MAG_02__testmultiplegenomes_RAST_fbamodel_SEED_model (TheMEMOLab/SalmonMicrobialGenomeAtlas_SMGA), a genome-scale metabolic model of Paraburkholderia fungorum. It holds 3 reactions and 5 genes.
The model file names no subsystems; reactions are grouped by the subsystem or pathway that their identifiers have in BiGG, VMH, KEGG or MetaCyc, so a group may be only a fragment of its pathway.

1. carbonate hydro lyase carbon dioxide forming (rxn00102_c0), EC 4.2.1.1
   H+ + H2CO3 ⇌ H2O + CO2  (cytosol_0)
   Genes: (Paraburkholderia_fungorum_MAG_02__testmultiplegenomes.RAST.CDS.2624 or Paraburkholderia_fungorum_MAG_02__testmultiplegenomes.RAST.CDS.8678 or Paraburkholderia_fungorum_MAG_02__testmultiplegenomes.RAST.CDS.5693) or Paraburkholderia_fungorum_MAG_02__testmultiplegenomes.RAST.CDS.3433

2. Cyanate C-N-lyase (rxn02529_c0), EC 4.2.1.104
   H+ + H2CO3 + Cyanate ⇌ CO2 + Carbamate  (cytosol_0)
   Genes: Paraburkholderia_fungorum_MAG_02__testmultiplegenomes.RAST.CDS.4558

3. carbamate hydro-lyase (rxn05064_c0), EC 3.5.1.110, 4.2.1.104
   2 H+ + Carbamate → CO2 + NH3  (cytosol_0)
   Genes: unknown gene

Genes: Paraburkholderia_fungorum_MAG_02__testmultiplegenomes.RAST.CDS.2624, Paraburkholderia_fungorum_MAG_02__testmultiplegenomes.RAST.CDS.8678, Paraburkholderia_fungorum_MAG_02__testmultiplegenomes.RAST.CDS.5693, Paraburkholderia_fungorum_MAG_02__testmultiplegenomes.RAST.CDS.3433, Paraburkholderia_fungorum_MAG_02__testmultiplegenomes.RAST.CDS.4558